Pathway: Carbapenem biosynthesis - Nakamurella sp. PAMC28650
KEGG pathway naka00332
Organism: Nakamurella sp. PAMC28650 (Prokaryotes > Bacteria > Actinomycetota > Nakamurella)
The steps and any description are KEGG's general ones. This genome's genes are matched to them by orthology.
Class: Metabolism > Biosynthesis of other secondary metabolites

## Reactions
L-Glutamate => L-Glutamyl 5-phosphate. ATP + L-Glutamate <=> ADP + L-Glutamyl 5-phosphate (R00239, EC 2.7.2.11). Catalysed by glutamate 5-kinase: H7F38_21485.
L-Glutamyl 5-phosphate => L-Glutamate 5-semialdehyde. L-Glutamate 5-semialdehyde + Orthophosphate + NADP+ <=> L-Glutamyl 5-phosphate + NADPH + H+ (R03313, EC 1.2.1.41). Catalysed by glutamate-5-semialdehyde dehydrogenase: H7F38_21480.
